# LOC_Os12g37415 targets

Organism: Oryza sativa Japonica Group
Source: PlantRegMap
Method: promoter motif matches that lie in conserved elements or pass the FunTFBS conservation filter

Targets with a functional binding site (FunTFBS) (91):
LOC_Os08g07550, LOC_Os06g01370, LOC_Os10g27470, LOC_Os10g20470, LOC_Os07g49460, LOC_Os09g28440, LOC_Os03g17570, LOC_Os02g26140, LOC_Os08g17680, LOC_Os08g31510, LOC_Os08g37140, LOC_Os04g47140, LOC_Os04g36859, LOC_Os01g39310, LOC_Os01g60590, LOC_Os10g27460, LOC_Os10g28480, LOC_Os11g39220, LOC_Os07g46640, LOC_Os11g05930, LOC_Os01g47210, LOC_Os12g04934, LOC_Os04g31730, LOC_Os08g36480, LOC_Os03g12910,
LOC_Os02g46640, LOC_Os01g47230, LOC_Os02g16030, LOC_Os07g07400, LOC_Os11g05070, LOC_Os03g60370, LOC_Os11g05460, LOC_Os06g37560, LOC_Os01g06310, LOC_Os05g07940, LOC_Os09g33670, LOC_Os05g25520, LOC_Os05g23420, LOC_Os03g44720, LOC_Os12g06330, LOC_Os10g32680, LOC_Os12g20144, LOC_Os07g10840, LOC_Os08g44210, LOC_Os07g08390, LOC_Os05g50540, LOC_Os09g30340, LOC_Os04g06650, LOC_Os09g01180, LOC_Os01g52260,
LOC_Os08g05380, LOC_Os02g45940, LOC_Os06g06100, LOC_Os11g24120, LOC_Os08g35990, LOC_Os03g21260, LOC_Os01g47950, LOC_Os07g02780, LOC_Os12g38780, LOC_Os08g12430, LOC_Os02g45950, LOC_Os06g47270, LOC_Os01g53420, LOC_Os01g67054, LOC_Os02g37109, LOC_Os10g33230, LOC_Os04g49420, LOC_Os06g29460, LOC_Os08g10700, LOC_Os12g06335, LOC_Os01g41710, LOC_Os02g45520, LOC_Os01g62945, LOC_Os05g41130, LOC_Os12g43790,
LOC_Os12g38100, LOC_Os06g11520, LOC_Os03g09100, LOC_Os05g51110, LOC_Os03g63520, LOC_Os11g09280, LOC_Os02g47370, LOC_Os05g27950, LOC_Os02g10830, LOC_Os03g07570, LOC_Os08g33940, LOC_Os12g06190, LOC_Os07g07410, LOC_Os08g33460, LOC_Os11g37560, LOC_Os05g27940

Targets with a motif in a conserved element (206):
LOC_Os03g52680, LOC_Os06g47830, LOC_Os02g34560, LOC_Os01g73910, LOC_Os01g48490, LOC_Os12g43340, LOC_Os01g05970, LOC_Os10g31840, LOC_Os07g41694, LOC_Os08g34560, LOC_Os05g05590, LOC_Os04g35240, LOC_Os02g04670, LOC_Os07g26710, LOC_Os06g22600, LOC_Os01g27530, LOC_Os07g41580, LOC_Os08g06480, LOC_Os04g46360, LOC_Os04g46270, LOC_Os04g50020, LOC_Os01g58220, LOC_Os03g20690, LOC_Os05g04530, LOC_Os07g12910,
LOC_Os03g19560, LOC_Os03g08810, LOC_Os07g36140, LOC_Os05g02230, LOC_Os03g36460, LOC_Os04g31940, LOC_Os07g27850, LOC_Os01g06010, LOC_Os08g41100, LOC_Os12g34510, LOC_Os10g08580, LOC_Os10g18490, LOC_Os07g42970, LOC_Os01g52240, LOC_Os09g09450, LOC_Os02g44870, LOC_Os02g04520, LOC_Os05g41450, LOC_Os01g37510, LOC_Os06g51220, LOC_Os01g51410, LOC_Os02g50940, LOC_Os03g53340, LOC_Os01g62810, LOC_Os07g08760,
LOC_Os07g38960, LOC_Os03g55850, LOC_Os01g70100, LOC_Os10g30070, LOC_Os12g07900, LOC_Os05g06440, LOC_Os05g45310, LOC_Os05g45320, LOC_Os06g18160, LOC_Os03g29360, LOC_Os01g21820, LOC_Os03g20570, LOC_Os12g02090, LOC_Os07g32590, LOC_Os06g28960, LOC_Os04g33060, LOC_Os08g03670, LOC_Os05g33320, LOC_Os11g13890, LOC_Os01g52110, LOC_Os05g43850, LOC_Os08g29750, LOC_Os04g49940, LOC_Os09g23730, LOC_Os01g72800,
LOC_Os08g38300, LOC_Os01g05630, LOC_Os11g32260, LOC_Os07g05480, LOC_Os04g50790, LOC_Os03g47022, LOC_Os06g04030, LOC_Os02g14290, LOC_Os02g43860, LOC_Os02g13860, LOC_Os03g51200, LOC_Os12g35360, LOC_Os02g13900, LOC_Os12g08040, LOC_Os08g04500, LOC_Os01g07376, LOC_Os04g58320, LOC_Os06g40410, LOC_Os01g59070, LOC_Os11g32759, LOC_Os12g44180, LOC_Os03g57149, LOC_Os01g49890, LOC_Os01g10195, LOC_Os02g05630,
LOC_Os05g39380, LOC_Os03g29045, LOC_Os01g46810, LOC_Os04g54570, LOC_Os12g06130, LOC_Os09g20240, LOC_Os07g37550, LOC_Os07g43770, LOC_Os01g51460, LOC_Os03g02780, LOC_Os10g28580, LOC_Os01g56150, LOC_Os09g24440, LOC_Os11g03120, LOC_Os03g61530, LOC_Os01g10830, LOC_Os11g36490, LOC_Os04g45520, LOC_Os06g40940, LOC_Os01g66190, LOC_Os06g07550, LOC_Os06g04970, LOC_Os12g37360, LOC_Os06g34450, LOC_Os10g18660,
LOC_Os01g51450, LOC_Os03g02740, LOC_Os02g26120, LOC_Os04g52120, LOC_Os11g32859, LOC_Os08g33100, LOC_Os10g20990, LOC_Os09g10750, LOC_Os06g22390, LOC_Os09g21030, LOC_Os01g10520, LOC_Os02g37060, LOC_Os09g38020, LOC_Os05g34950, LOC_Os03g21560, LOC_Os02g18450, LOC_Os07g09690, LOC_Os03g19570, LOC_Os03g04770, LOC_Os01g11130, LOC_Os11g38959, LOC_Os01g13680, LOC_Os06g09610, LOC_Os03g61990, LOC_Os06g47834,
LOC_Os09g37910, LOC_Os03g10420, LOC_Os01g05900, LOC_Os06g34460, LOC_Os03g60410, LOC_Os05g49240, LOC_Os03g02890, LOC_Os06g22060, LOC_Os09g32430, LOC_Os11g38000, LOC_Os07g38850, LOC_Os04g14510, LOC_Os05g43140, LOC_Os03g39598, LOC_Os10g28680, LOC_Os04g32360, LOC_Os07g07620, LOC_Os02g12810, LOC_Os05g32140, LOC_Os02g30100, LOC_Os01g52120, LOC_Os02g49690, LOC_Os06g33370, LOC_Os07g43540, LOC_Os10g25487,
LOC_Os01g59900, LOC_Os06g09790, LOC_Os12g21950, LOC_Os02g51050, LOC_Os01g56160, LOC_Os01g56290, LOC_Os03g17940, LOC_Os07g07920, LOC_Os08g33190, LOC_Os08g27130, LOC_Os10g39410, LOC_Os01g22990, LOC_Os01g04660, LOC_Os07g04650, LOC_Os03g44580, LOC_Os08g30820, LOC_Os05g38030, LOC_Os07g47750, LOC_Os06g39260, LOC_Os12g01210, LOC_Os10g37480, LOC_Os01g15320, LOC_Os04g28880, LOC_Os09g07520, LOC_Os03g50050,
LOC_Os03g60390, LOC_Os03g14950, LOC_Os08g44200, LOC_Os03g19070, LOC_Os04g22130, LOC_Os02g44910

Family: bZIP
